# Linoleic acid metabolism - Monodelphis domestica (gray short-tailed opossum)
KEGG pathway mdo00591
Organism: Monodelphis domestica (gray short-tailed opossum) (Eukaryotes > Animals > Mammals > Didelphimorphia)
Genes are placed on KEGG's reference pathway by orthology. The organism may not use every step.
Class: Metabolism > Lipid metabolism

Reactions:
  Phosphatidylcholine => Linoleate. Phosphatidylcholine + H2O <=> 1-Acyl-sn-glycero-3-phosphocholine + Linoleate (R07064, EC 3.1.1.4). Catalysed by secretory phospholipase A2: PLA2G12A (100009945), PLA2G2C (100027378), 100027467, PLA2G2F (100027397), PLA2G2D (100027418), PLA2G10 (100024666), PLA2G2E (100023771), PLA2G12B (100010093), PLA2G1B (100026162), PLA2G3 (103099972), 103106467, PROCA1 (103094068), 103105270; phospholipase B1, membrane-associated: PLB1 (768082); cytosolic phospholipase A2: PLA2G4A (100024859), PLA2G4E (100009808), PLA2G4D (100620032), 100029998, PLA2G4C (100029983), 100030037; calcium-independent phospholipase A2: PLA2G6 (100016178); HRAS-like suppressor 3: 100013657.
  Linoleate => (9Z,11E)-(13S)-13-Hydroperoxyoctadeca-9,11-dienoic acid. Linoleate + Oxygen <=> (9Z,11E)-(13S)-13-Hydroperoxyoctadeca-9,11-dienoic acid (R03626, EC 1.13.11.33). Catalysed by arachidonate 15-lipoxygenase: ALOX15 (100015976).
  Linoleate => 9(10)-EpOME. Linoleate + Oxygen + NADPH + H+ <=> 9(10)-EpOME + NADP+ + H2O (R07055, EC 1.14.14.1). Catalysed by cytochrome P450 family 1 subfamily A2: 100029908; cytochrome P450 family 2 subfamily C: 100023204.
  Linoleate => 12(13)-EpOME. Linoleate + Oxygen + NADPH + H+ <=> 12(13)-EpOME + NADP+ + H2O (R07056, EC 1.14.14.1). Catalysed by cytochrome P450 family 1 subfamily A2: 100029908; cytochrome P450 family 2 subfamily C: 100023204.

Compounds on the reference map, across all species:
Phosphatidylcholine; Arachidonate; Linoleate; Dihomo-gamma-linolenate; Rumenic acid; (9Z,11E)-(13S)-13-Hydroperoxyoctadeca-9,11-dienoic acid; (6Z,9Z,12Z)-Octadecatrienoic acid; Crepenynate; (9Z,12Z)-(11S)-11-Hydroperoxyoctadeca-9,12-dienoic acid; (7S,8S)-DiHODE; 13(S)-HODE; 13-OxoODE; 9-OxoODE; 9(S)-HODE; 9(10)-EpOME; 12(13)-EpOME; 9(S)-HPODE; 9,10-DHOME; 12,13-DHOME; 8(R)-HPODE; 12,13-Epoxy-9-hydroxy-10-octadecenoate; 9,12,13-TriHOME; 9,10-Epoxy-13-hydroxy-11-octadecenoate; 9,10,13-TriHOME; 9,10-12,13-Diepoxyoctadecanoate; 9,10-Dihydroxy-12,13-epoxyoctadecanoate; (8E,10R,12Z)-10-Hydroperoxy-8,12-octadecadienoate; 5S,8R-DiHODE; (9Z,11E)-12-[(1E)-Hex-1-en-1-yloxy]dodeca-9,11-dienoic acid

Related pathways:
  Arachidonic acid metabolism
